Methane metabolism in unclassified Ruminococcus (metagenomic species pangenome msp_0606)
Subsystem of Gut microbiome atlas model msp_0606, a genome-scale metabolic model of unclassified Ruminococcus (metagenomic species pangenome msp_0606). It holds 6 reactions.
The model file names no subsystems; reactions are grouped by the subsystem or pathway that their identifiers have in BiGG, VMH, KEGG or MetaCyc, so a group may be only a fragment of its pathway.

- ATP + D-fructose-6-phosphate → ADP + D-fructose-1,6-bisphosphate in the cytosol. ATP:D-fructose-6-phosphate 1-phosphotransferase (EC 2.7.1.11), no gene assigned.
- D-fructose-1,6-bisphosphate ⇌ Glycerone-phosphate + Glyceraldehyde3-phosphate in the cytosol. D-Fructose-1,6-bisphosphate D-glyceraldehyde-3-phosphate-lyase (EC 4.1.2.13), no gene assigned.
- Coenzyme F420 + H2 → Reduced coenzyme F420 in the cytosol. Hydrogen:(acceptor) oxidoreductase (EC 1.12.98.1), no gene assigned.
- H2O + CO + Oxidizedferredoxin ⇌ CO2 + 3 H+ + Reducedferredoxin in the cytosol. carbon-monoxide,water:ferredoxin oxidoreductase (EC 1.2.7.4), no gene assigned.
- H2O + Acetyl-CoA + 2-Oxoadipate → CoA + H+ + (R)-(homo)2citrate in the cytosol. rxn11858 (EC 4.1.3.-), no gene assigned.
- H2O + Acetyl-CoA + 2-Oxopimelate → CoA + H+ + (R)-(homo)3citrate in the cytosol. rxn11859 (EC 4.1.3.-), no gene assigned.